Ubiquinone biosynthesis in Vitrella brassicaformis

Class: Cofactor biosynthesis. Proteins placed by automatic annotation (unreviewed entries).

Member: 2-methoxy-6-polyprenyl-1,4-benzoquinol methylase (EC 2.1.1.201). Genes: Vbra_11288 (A0A0G4EDJ6)
  a 2-methoxy-6-(all-trans-polyprenyl)benzene-1,4-diol + S-adenosyl-L-methionine = a 5-methoxy-2-methyl-3-(all-trans-polyprenyl)benzene-1,4-diol + S-adenosyl-L-homocysteine + H(+) [RHEA:28286]
Member: 3-demethylubiquinol 3-O-methyltransferase (EC 2.1.1.64); polyprenyldihydroxybenzoate methyltransferase (EC 2.1.1.114). Genes: Vbra_13675 (A0A0G4EV78)
  a 3-demethylubiquinol + S-adenosyl-L-methionine = a ubiquinol + S-adenosyl-L-homocysteine + H(+) [RHEA:44380]
  a 3-demethylubiquinone + S-adenosyl-L-methionine = a ubiquinone + S-adenosyl-L-homocysteine [RHEA:81215]
  a 3,4-dihydroxy-5-(all-trans-polyprenyl)benzoate + S-adenosyl-L-methionine = a 4-hydroxy-3-methoxy-5-(all-trans-polyprenyl)benzoate + S-adenosyl-L-homocysteine + H(+) [RHEA:44452]
Member: 4-hydroxybenzoate polyprenyltransferase (EC 2.5.1.39). Genes: Vbra_21714 (A0A0G4FVP1)
  an all-trans-polyprenyl diphosphate + 4-hydroxybenzoate = a 4-hydroxy-3-(all-trans-polyprenyl)benzoate + diphosphate [RHEA:44504]
Member: 4-hydroxy-3-methoxy-5-polyprenylbenzoate decarboxylase (EC 4.1.1.130). Genes: Vbra_11554 (A0A0G4EG38)
  a 4-hydroxy-3-methoxy-5-(all-trans-polyprenyl)benzoate + H(+) = a 2-methoxy-6-(all-trans-polyprenyl)phenol + CO2 [RHEA:81179]
Other members. Genes: Vbra_14967 (A0A0G4FBN9)
